Folate biosynthesis - Corynebacterium renale
KEGG pathway crl00790
Organism: Corynebacterium renale (Prokaryotes > Bacteria > Actinomycetota > Corynebacterium)
Genes are placed on KEGG's reference pathway by orthology. The organism may not use every step.
Class: Metabolism > Metabolism of cofactors and vitamins

Tetrahydrofolate biosynthesis, GTP => THF (module M00126, complete in this genome)
(1) GTP => Formamidopyrimidine nucleoside triphosphate. GTP + H2O <=> Formamidopyrimidine nucleoside triphosphate (R00428, EC 3.5.4.16). Catalysed by GTP cyclohydrolase IA: folE (NCTC7448_00455).
(2) Formamidopyrimidine nucleoside triphosphate => 2,5-Diaminopyrimidine nucleoside triphosphate. Formamidopyrimidine nucleoside triphosphate + H2O <=> 2,5-Diaminopyrimidine nucleoside triphosphate + Formate (R05046, EC 3.5.4.16). Catalysed by GTP cyclohydrolase IA: folE.
(3) 2,5-Diaminopyrimidine nucleoside triphosphate <=> 2,5-Diamino-6-(5'-triphosphoryl-3',4'-trihydroxy-2'-oxopentyl)-amino-4-oxopyrimidine (R05048, EC 3.5.4.16). Catalysed by GTP cyclohydrolase IA: folE.
(4) 2,5-Diamino-6-(5'-triphosphoryl-3',4'-trihydroxy-2'-oxopentyl)-amino-4-oxopyrimidine => 7,8-Dihydroneopterin 3'-triphosphate. 7,8-Dihydroneopterin 3'-triphosphate + H2O <=> 2,5-Diamino-6-(5'-triphosphoryl-3',4'-trihydroxy-2'-oxopentyl)-amino-4-oxopyrimidine (R04639, EC 3.5.4.16). Catalysed by GTP cyclohydrolase IA: folE.
(5) 7,8-Dihydroneopterin 3'-triphosphate => Dihydroneopterin phosphate. Reaction R04638. No gene is listed for this step.
(6) Dihydroneopterin phosphate => 7,8-Dihydroneopterin. Reaction R04621. No gene is listed for this step.
Alternative to steps 5-6: 7,8-Dihydroneopterin 3'-triphosphate => 7,8-Dihydroneopterin. 7,8-Dihydroneopterin 3'-triphosphate + 3 H2O <=> 7,8-Dihydroneopterin + 3 Orthophosphate (R04620, EC 3.1.3.1). Catalysed by alkaline phosphatase: phoA (NCTC7448_00907); alkaline phosphatase D: pld (NCTC7448_00383).
(7) 7,8-Dihydroneopterin => 6-(Hydroxymethyl)-7,8-dihydropterin. 7,8-Dihydroneopterin <=> Glycolaldehyde + 6-(Hydroxymethyl)-7,8-dihydropterin (R03504, EC 4.1.2.25). Catalysed by 7,8-dihydroneopterin aldolase/epimerase/oxygenase: folX (NCTC7448_00453).
(8) 6-(Hydroxymethyl)-7,8-dihydropterin => 6-Hydroxymethyl-7,8-dihydropterin diphosphate. ATP + 6-(Hydroxymethyl)-7,8-dihydropterin <=> AMP + 6-Hydroxymethyl-7,8-dihydropterin diphosphate (R03503, EC 2.7.6.3). Catalysed by 2-amino-4-hydroxy-6-hydroxymethyldihydropteridine diphosphokinase: folK (NCTC7448_00452).
(9) From the product of step 7: 6-(Hydroxymethyl)-7,8-dihydropterin => Dihydropteroate. 6-(Hydroxymethyl)-7,8-dihydropterin + 4-Aminobenzoate <=> Dihydropteroate + H2O (R03066, EC 2.5.1.15). Catalysed by dihydropteroate synthase: folP1 (NCTC7448_00454).
(10) From the product of step 8: 6-Hydroxymethyl-7,8-dihydropterin diphosphate => Dihydropteroate. 6-Hydroxymethyl-7,8-dihydropterin diphosphate + 4-Aminobenzoate <=> Diphosphate + Dihydropteroate (R03067, EC 2.5.1.15). Catalysed by dihydropteroate synthase: folP1.
(11) Dihydropteroate => Dihydrofolate. ATP + Dihydropteroate + L-Glutamate <=> ADP + Orthophosphate + Dihydrofolate (R02237, EC 6.3.2.12, 6.3.2.17). Catalysed by dihydrofolate synthase / folylpolyglutamate synthase: fgs (NCTC7448_00213).
(12) Dihydrofolate <=> Tetrahydrofolate. Tetrahydrofolate + NAD+ <=> Dihydrofolate + NADH + H+ (R00936, EC 1.5.1.3). Catalysed by dihydrofolate reductase: folA (NCTC7448_01480). Alternatively: Tetrahydrofolate + NADP+ <=> Dihydrofolate + NADPH + H+ (R00939, EC 1.5.1.3). Catalysed by dihydrofolate reductase: folA.

Molybdenum cofactor biosynthesis, GTP => molybdenum cofactor (module M00880, partly present)
(1) GTP => (8S)-3',8-Cyclo-7,8-dihydroguanosine 5'-triphosphate. GTP + S-Adenosyl-L-methionine + Reduced acceptor <=> (8S)-3',8-Cyclo-7,8-dihydroguanosine 5'-triphosphate + 5'-Deoxyadenosine + L-Methionine + Acceptor (R09394, EC 4.1.99.22). Catalysed by GTP 3',8-cyclase: moaA (NCTC7448_01694).
(2) (8S)-3',8-Cyclo-7,8-dihydroguanosine 5'-triphosphate => Precursor Z. (8S)-3',8-Cyclo-7,8-dihydroguanosine 5'-triphosphate + H2O <=> Precursor Z + Diphosphate (R11372, EC 4.6.1.17). Catalysed by cyclic pyranopterin monophosphate synthase: moaC (NCTC7448_01692).
(3) Precursor Z => Molybdopterin. Precursor Z + 2 Thiocarboxy-[sulfur-carrier protein] <=> Molybdopterin + 2 Sulfur-carrier protein (R09395, EC 2.8.1.12). Catalysed by molybdopterin synthase catalytic subunit: MoaE (NCTC7448_01690).
(4) Molybdopterin => Adenylated molybdopterin. Reaction R09726. No gene is listed for this step.
(5) Adenylated molybdopterin => Molybdoenzyme molybdenum cofactor. Adenylated molybdopterin + Molybdate <=> Molybdoenzyme molybdenum cofactor + AMP + H2O (R09735, EC 2.10.1.1). Catalysed by molybdopterin molybdotransferase: moeA (NCTC7448_01509), moeA1 (NCTC7448_01688), MoeA3 (NCTC7448_01693).

Further reactions
GTP => 2,5-Diamino-6-(5-phospho-D-ribosylamino)pyrimidin-4(3H)-one. GTP + 4 H2O <=> Formate + 2,5-Diamino-6-(5-phospho-D-ribosylamino)pyrimidin-4(3H)-one + 2 Orthophosphate (R00425, EC 3.5.4.25). Catalysed by 3,4-dihydroxy 2-butanone 4-phosphate synthase / GTP cyclohydrolase II: ribA (NCTC7448_01976).
7,8-Dihydroneopterin => 7,8-Dihydroxanthopterin. 7,8-Dihydroneopterin + Oxygen <=> 7,8-Dihydroxanthopterin + Formate + Glycolaldehyde (R11037, EC 1.13.11.81). Catalysed by 7,8-dihydroneopterin aldolase/epimerase/oxygenase: folX.
7,8-Dihydroneopterin <=> 7,8-Dihydromonapterin (R11073, EC 5.1.99.8). Catalysed by 7,8-dihydroneopterin aldolase/epimerase/oxygenase: folX.
Dihydrofolate <=> Folate. Dihydrofolate + NAD+ <=> Folate + NADH + H+ (R02235, EC 1.5.1.3). Catalysed by dihydrofolate reductase: folA.
Folate => Tetrahydrofolate. Tetrahydrofolate + 2 NAD+ <=> Folate + 2 NADH + 2 H+ (R00937, EC 1.5.1.3). Catalysed by dihydrofolate reductase: folA.
Tetrahydrofolate <=> THF-L-glutamate. ATP + Tetrahydrofolate + L-Glutamate <=> ADP + Orthophosphate + THF-L-glutamate (R00942, EC 6.3.2.17). Catalysed by dihydrofolate synthase / folylpolyglutamate synthase: fgs.
Folate => Tetrahydrofolate. Tetrahydrofolate + 2 NADP+ <=> Folate + 2 NADPH + 2 H+ (R00940, EC 1.5.1.3). Catalysed by dihydrofolate reductase: folA.
Dihydrofolate <=> Folate. Dihydrofolate + NADP+ <=> Folate + NADPH + H+ (R02236, EC 1.5.1.3). Catalysed by dihydrofolate reductase: folA.
7,8-Dihydrobiopterin => Tetrahydrobiopterin. Tetrahydrobiopterin + NADP+ <=> 7,8-Dihydrobiopterin + NADPH + H+ (R11765, EC 1.5.1.3). Catalysed by dihydrofolate reductase: folA.
Chorismate => 4-Amino-4-deoxychorismate. Chorismate + L-Glutamine <=> 4-Amino-4-deoxychorismate + L-Glutamate (R01716, EC 2.6.1.85). Catalysed by para-aminobenzoate synthetase: pabB_2 (NCTC7448_01785).
4-Amino-4-deoxychorismate => 4-Aminobenzoate. 4-Amino-4-deoxychorismate <=> 4-Aminobenzoate + Pyruvate (R05553, EC 4.1.3.38). Catalysed by 4-amino-4-deoxychorismate lyase: NCTC7448_00375.
THF-polyglutamate <=> THF-polyglutamate. ATP + THF-polyglutamate(n) + L-Glutamate <=> ADP + Orthophosphate + THF-polyglutamate(n+1) (R04241, EC 6.3.2.17). Catalysed by dihydrofolate synthase / folylpolyglutamate synthase: fgs.

Compounds on the reference map, across all species
GTP; Tetrahydrofolate; 5-Phospho-alpha-D-ribose 1-diphosphate; 4-Hydroxybenzoate; Chorismate; Glycolaldehyde; Dihydrobiopterin; Tetrahydrobiopterin; Dihydrofolate; Folate; 4-Aminobenzoate; Sepiapterin; Dihydropteroate; 5,6,7,8-Tetrahydromethanopterin; 6-(Hydroxymethyl)-7,8-dihydropterin; 2,5-Diamino-6-(5-phospho-D-ribosylamino)pyrimidin-4(3H)-one; Pyrimidodiazepine; 7,8-Dihydrobiopterin; THF-polyglutamate; 6-Pyruvoyltetrahydropterin; 6-Lactoyl-5,6,7,8-tetrahydropterin; 6-Hydroxymethyl-7,8-dihydropterin diphosphate; 7,8-Dihydroneopterin; 7,8-Dihydroneopterin 3'-triphosphate; Formamidopyrimidine nucleoside triphosphate; 2,5-Diaminopyrimidine nucleoside triphosphate; Molybdopterin; Dihydroneopterin phosphate; Neopterin; 7,8-Dihydromethanopterin; 2,5-Diamino-6-(5'-triphosphoryl-3',4'-trihydroxy-2'-oxopentyl)-amino-4-oxopyrimidine; Biopterin; THF-L-glutamate; 4-Amino-4-deoxychorismate; 4a-Hydroxytetrahydrobiopterin; 7-Cyano-7-carbaguanine; 7-Aminomethyl-7-carbaguanine; Molybdoenzyme molybdenum cofactor; Precursor Z; Tetrahydrosarcinapterin; Adenylated molybdopterin; Guanylyl molybdenum cofactor; 6-Carboxy-5,6,7,8-tetrahydropterin; 7-Carboxy-7-carbaguanine; L-threo-Tetrahydrobiopterin; 4-(beta-D-Ribofuranosyl)aniline 5'-phosphate; N-[(7,8-Dihydropterin-6-yl)methyl]-4-(beta-D-ribofuranosyl)aniline 5'-phosphate; 7,8-Dihydroneopterin 2'-phosphate; 7,8-Dihydroneopterin 2',3'-cyclic phosphate; 5,6,7,8-Tetrahydromonapterin; 7,8-Dihydromonapterin; 7,8-Dihydroxanthopterin; 7,8-Dihydromonapterin 3'-triphosphate; 4-(beta-D-Ribofuranosyl)phenol 5'-phosphate; (8S)-3',8-Cyclo-7,8-dihydroguanosine 5'-triphosphate; Cytidylyl molybdenum cofactor; Thio-molybdenum cofactor; 6-(1'-Hydroxy-2'-oxopropyl)-tetrahydropterin

Modules complete in this genome
Tetrahydrofolate biosynthesis, GTP => THF (M00126)

Related pathways
Purine metabolism; Benzoate degradation; Phenylalanine, tyrosine and tryptophan biosynthesis; One carbon pool by folate; Methane metabolism
